O-Antigen nucleotide sugar biosynthesis - Brevibacillus sp. 7WMA2
KEGG pathway brw00541
Organism: Brevibacillus sp. 7WMA2 (Prokaryotes > Bacteria > Bacilli > Brevibacillus)
Derived from the reference map by orthology, which does not show that the pathway is active here.
Class: Metabolism > Glycan biosynthesis and metabolism

The O-antigen is a repetitive glycan polymer with a repeat unit of two to six sugar residues, and comprises the outermost and immunogenic domain of the lipopolysaccharide (map00540). Most of the sugar residues are derived from nucleotide sugars and the genes for their biosynthesis seem to be well conserved among Gram-negative bacterial species. They include UDP-sugars synthesized from Glc-1P via UDP-Glc or from GlcNAc-1P via UDP-GlcNAc, GDP-sugars synthesized from Fru-6P via GDP-Man, and dTDP-sugars and CDP-sugars synthesized from Glc-1P via dTDP-Glc and CDP-Glc, respectively. CMP-sugars are also synthesized from UDP-GlcNAc. The O-antigen nucleotide sugar biosynthesis genes often form gene clusters with glycosyltransferase genes and other processing genes such as for translocation and polymerization.

## dTDP-L-Rha biosynthesis, Glc-1P => dTDP-L-Rha (module M00793, complete in this genome)
1. D-Glucose 1-phosphate => dTDP-glucose. dTTP + D-Glucose 1-phosphate <=> Diphosphate + dTDP-glucose (R02328, EC 2.7.7.24). Catalysed by glucose-1-phosphate thymidylyltransferase: GOP56_02745, GOP56_09975.
2. dTDP-glucose => dTDP-4-oxo-6-deoxy-D-glucose. dTDP-glucose <=> dTDP-4-oxo-6-deoxy-D-glucose + H2O (R06513, EC 4.2.1.46). Catalysed by dTDP-glucose 4,6-dehydratase: rfbB (GOP56_09965).
3. dTDP-4-oxo-6-deoxy-D-glucose <=> dTDP-4-dehydro-beta-L-rhamnose (R06514, EC 5.1.3.13). Catalysed by dTDP-4-dehydrorhamnose 3,5-epimerase: GOP56_09970.
4. dTDP-4-dehydro-beta-L-rhamnose => dTDP-L-rhamnose. dTDP-L-rhamnose + NADP+ <=> dTDP-4-dehydro-beta-L-rhamnose + NADPH + H+ (R02777, EC 1.1.1.133). Catalysed by dTDP-4-dehydrorhamnose reductase: rfbD (GOP56_09960).

## CDP-Abe biosynthesis, Glc-1P => CDP-Abe (module M01030, partly present)
1. D-Glucose 1-phosphate <=> CDP-glucose. CTP + D-Glucose 1-phosphate <=> Diphosphate + CDP-glucose (R00956, EC 2.7.7.33). Catalysed by glucose-1-phosphate cytidylyltransferase: rfbF (GOP56_17505).
2. CDP-glucose => CDP-4-dehydro-6-deoxy-D-glucose. CDP-glucose <=> CDP-4-dehydro-6-deoxy-D-glucose + H2O (R02426, EC 4.2.1.45). Catalysed by CDP-glucose 4,6-dehydratase: rfbG (GOP56_17500).
3. CDP-4-dehydro-6-deoxy-D-glucose => CDP-4-dehydro-3,6-dideoxy-D-glucose. Reaction R03391 or R03392. No gene is listed for this step.
4. CDP-4-dehydro-3,6-dideoxy-D-glucose => CDP-abequose. Reaction R08711. No gene is listed for this step.

## Further reactions
- UDP-glucose => UDP-glucuronate. UDP-glucose + H2O + 2 NAD+ <=> UDP-glucuronate + 2 NADH + 2 H+ (R00286, EC 1.1.1.22). Catalysed by UDPglucose 6-dehydrogenase: GOP56_02765.
- UDP-2-acetamido-3-amino-2,3-dideoxy-alpha-D-glucuronate => UDP-2,3-diacetamido-2,3-dideoxy-alpha-D-glucuronate. Acetyl-CoA + UDP-2-acetamido-3-amino-2,3-dideoxy-alpha-D-glucuronate <=> CoA + UDP-2,3-diacetamido-2,3-dideoxy-alpha-D-glucuronate (R10100, EC 2.3.1.201). Catalysed by UDP-2-acetamido-3-amino-2,3-dideoxy-glucuronate N-acetyltransferase: GOP56_14410.
- UDP-N-acetyl-alpha-D-glucosamine <=> UDP-N-acetyl-D-mannosamine (R00420, EC 5.1.3.14). Catalysed by UDP-N-acetylglucosamine 2-epimerase (non-hydrolysing): wecB (GOP56_14785).
- N-Acetyl-alpha-D-glucosamine 1-phosphate => UDP-N-acetyl-alpha-D-glucosamine. UTP + N-Acetyl-alpha-D-glucosamine 1-phosphate <=> Diphosphate + UDP-N-acetyl-alpha-D-glucosamine (R00416, EC 2.7.7.23). Catalysed by bifunctional UDP-N-acetylglucosamine pyrophosphorylase / glucosamine-1-phosphate N-acetyltransferase: glmU (GOP56_16280).

## Compounds on the reference map, across all species
UDP-glucose; UDP-N-acetyl-alpha-D-glucosamine; UDP-alpha-D-galactose; D-Fructose 6-phosphate; GDP-mannose; D-Glucose 1-phosphate; CMP-N-acetylneuraminate; UDP-glucuronate; UDP-N-acetyl-D-galactosamine; N-Acetylneuraminate; D-Mannose 6-phosphate; GDP-L-fucose; CDP-glucose; UDP-D-galacturonate; D-Mannose 1-phosphate; N-Acetyl-D-mannosamine; dTDP-4-dehydro-beta-L-rhamnose; dTDP-glucose; UDP-N-acetyl-D-mannosamine; CDP-4-dehydro-6-deoxy-D-glucose; GDP-4-dehydro-6-deoxy-D-mannose; CDP-abequose; UDP-L-iduronate; GDP-6-deoxy-D-talose; GDP-6-deoxy-D-mannose; dTDP-6-deoxy-beta-L-talose; dTDP-L-rhamnose; CDP-3,6-dideoxy-D-glucose; CDP-3,6-dideoxy-D-mannose; UDP-alpha-D-galactofuranose; dTDP-4-amino-4,6-dideoxy-D-glucose; CDP-4-dehydro-3,6-dideoxy-D-glucose; dTDP-4-amino-4,6-dideoxy-D-galactose; N-Acetyl-alpha-D-glucosamine 1-phosphate; UDP-N-acetyl-2-amino-2-deoxy-D-glucuronate; UDP-2-acetamido-4-dehydro-2,6-dideoxyglucose; UDP-2-acetamido-4-amino-2,4,6-trideoxy-alpha-D-glucose; dTDP-4-acetamido-4,6-dideoxy-D-glucose; UDP-N-acetyl-D-mannosaminouronate; dTDP-D-fucose; dTDP-4-oxo-6-deoxy-D-glucose; dTDP-3-oxo-6-deoxy-D-glucose; dTDP-3-amino-3,6-dideoxy-D-glucose; UDP-N-acetyl-D-galactosaminuronic acid; CDP-4-dehydro-3,6-dideoxy-D-glucose epimer; CDP-ascarylose; UDP-2,3-diacetamido-2,3-dideoxy-alpha-D-glucuronate; UDP-2,3-diacetamido-2,3-dideoxy-alpha-D-mannuronate; UDP-2-acetamido-2,6-dideoxy-beta-L-arabino-hexos-4-ulose; dTDP-3-amino-3,6-dideoxy-alpha-D-galactopyranose; dTDP-3-dehydro-6-deoxy-alpha-D-galactopyranose; UDP-4-amino-4,6-dideoxy-N-acetyl-beta-L-altrosamine; UDP-2,4-bis(acetamido)-2,4,6-trideoxy-beta-L-altropyranose; 2,4-Bis(acetamido)-2,4,6-trideoxy-beta-L-altropyranose; Pseudaminic acid; CMP-pseudaminic acid; dTDP-3-acetamido-3,6-dideoxy-alpha-D-galactopyranose; UDP-2-acetamido-3-amino-2,3-dideoxy-alpha-D-glucuronate; UDP-2-acetamido-2-deoxy-alpha-D-ribo-hex-3-uluronate; dTDP-4-acetamido-4,6-dideoxy-alpha-D-galactose; GDP-4-dehydro-3,6-dideoxy-alpha-D-mannose; GDP-beta-L-colitose; GDP-4-amino-4,6-dideoxy-alpha-D-mannose; GDP-4-acetamido-4,6-dideoxy-alpha-D-mannose; dTDP-alpha-D-fucofuranose; UDP-2-acetamido-2,6-dideoxy-beta-L-talose; UDP-2-acetamido-2,6-dideoxy-beta-L-lyxo-4-hexulose; UDP-N-acetyl-beta-L-fucosamine; UDP-2-acetamido-2-deoxy-alpha-D-galacturonamide; UDP-2,3-dideoxy-2-acetamido-3-acetamidino-alpha-D-mannuronic acid; UDP-2-acetamido-4-(D-alanylamino)-2,4,6-trideoxy-alpha-D-glucopyranose; UDP-2-acetamido-4-(D-alanylamino)-2,4,6-trideoxy-alpha-D-mannopyranose; 2-Acetamido-4-(D-alanylamino)-2,4,6-trideoxy-D-mannopyranose; 5-N-Acetyl-7-N-(D-alanyl)-legionaminic acid; CMP-5-N-acetyl-7-N-(D-alanyl)-legionaminic acid; UDP-2,4-diacetamido-2,4,6-trideoxy-beta-L-idose; UDP-2,4-diacetamido-2,4,6-trideoxy-beta-L-gulose; 2,4-Diacetamido-2,4,6-trideoxy-beta-L-gulose; 5,7-Diacetamido-3,5,7,9-tetradeoxy-L-glycero-D-galacto-non-2-ulosonic acid; CMP-5,7-diacetamido-3,5,7,9-tetradeoxy-L-glycero-D-galacto-non-2-ulosonic acid; dTDP-3-acetamido-3,6-dideoxy-alpha-D-glucose; UDP-2-acetamido-2,6-dideoxy-beta-L-mannose; UDP-2-acetamido-2,6-dideoxy-beta-L-glucose; UDP-2-acetamido-2,6-dideoxy-alpha-D-galactose; UDP-2-acetamido-2,6-dideoxy-alpha-D-glucose; UDP-2,6-dideoxy-2-acetamidino-beta-L-galactose; UDP-4-amino-4,6-dideoxy-N-acetyl-beta-L-idosamine; GDP-N-formyl-alpha-D-perosamine; UDP-2-acetamido-4-amino-2,4,6-trideoxy-D-galactose; UDP-2-acetamido-2-deoxy-L-altruronic acid

## Modules complete in this genome
- dTDP-L-Rha biosynthesis, Glc-1P => dTDP-L-Rha (M00793)
- UDP-ManNAcA biosynthesis, UDP-GlcNAc => UDP-ManNAcA (M01014)

## Related pathways
- Amino sugar and nucleotide sugar metabolism
